A KEGG organism pathway
Organism: Peptoniphilus equinus (Prokaryotes > Bacteria > other Bacillota > Peptoniphilus)
The steps and any description are KEGG's general ones. This genome's genes are matched to them by orthology.

## Reactions
  L-Aspartate => L-Asparagine. ATP + L-Aspartate + Ammonia <=> AMP + Diphosphate + L-Asparagine (R00483, EC 6.3.1.1). Catalysed by aspartate--ammonia ligase: asnA (O6R05_03580).
  L-Asparagine => L-Aspartate. L-Asparagine + H2O <=> L-Aspartate + Ammonia (R00485, EC 3.5.1.1). Catalysed by L-asparaginase: ansA (O6R05_02715).
  3-Cyano-L-alanine => gamma-Glutamyl-beta-cyanoalanine. 3-Cyano-L-alanine + L-Glutamate <=> gamma-Glutamyl-beta-cyanoalanine + H2O (R03970, EC 2.3.2.2). Catalysed by gamma-glutamyltranspeptidase / glutathione hydrolase: ggt (O6R05_07310).
  3-Aminopropiononitrile => gamma-Glutamyl-beta-aminopropiononitrile. 3-Aminopropiononitrile + L-Glutamate <=> gamma-Glutamyl-beta-aminopropiononitrile + H2O (R03971, EC 2.3.2.2). Catalysed by gamma-glutamyltranspeptidase / glutathione hydrolase: ggt.

The pathway described above: Cyanoamino acid metabolism - Peptoniphilus equinus
KEGG pathway pequ00460
Class: Metabolism > Metabolism of other amino acids
